One subsystem of ecModel_batch (Yeast-Species-GEMs, ec_Naumovozyma_castellii_GEM), a genome-scale metabolic model of Naumovozyma castellii: 809 reactions and 38 genes (part 6 of 7).

588. MLCL (2-18:1, 3-16:0, 4-18:1):PC (1-18:0, 2-18:1) acyltransferase, mitochondrial membrane, EC 2.3.1.23
   monolysocardiolipin (2-18:1, 3-16:0, 4-18:1) + phosphatidylcholine (1-18:0, 2-18:1) -> 1-acylglycerophosphocholine (18:0) + cardiolipin (1-18:1, 2-18:1, 3-16:0, 4-18:1)  (mitochondrial membrane)
   Genes: TAZ1

589. MLCL (2-18:1, 3-18:0, 4-16:1):PC (1-18:0, 2-18:1) acyltransferase, mitochondrial membrane (reversible), EC 2.3.1.23
   1-acylglycerophosphocholine (18:0) + cardiolipin (1-18:1, 2-18:1, 3-18:0, 4-16:1) -> monolysocardiolipin (2-18:1, 3-18:0, 4-16:1) + phosphatidylcholine (1-18:0, 2-18:1)  (mitochondrial membrane)
   Genes: TAZ1

590. MLCL (2-18:1, 3-16:1, 4-18:1):PC (1-18:0, 2-18:1) acyltransferase, mitochondrial membrane, EC 2.3.1.23
   monolysocardiolipin (2-18:1, 3-16:1, 4-18:1) + phosphatidylcholine (1-18:0, 2-18:1) -> 1-acylglycerophosphocholine (18:0) + cardiolipin (1-18:1, 2-18:1, 3-16:1, 4-18:1)  (mitochondrial membrane)
   Genes: TAZ1

591. MLCL (2-18:1, 3-18:1, 4-16:1):PC (1-18:0, 2-18:1) acyltransferase, mitochondrial membrane (reversible), EC 2.3.1.23
   1-acylglycerophosphocholine (18:0) + cardiolipin (1-18:1, 2-18:1, 3-18:1, 4-16:1) -> monolysocardiolipin (2-18:1, 3-18:1, 4-16:1) + phosphatidylcholine (1-18:0, 2-18:1)  (mitochondrial membrane)
   Genes: TAZ1

592. MLCL (1-16:0, 2-16:1, 4-16:1):PC (1-18:0, 2-18:1) acyltransferase, mitochondrial membrane, EC 2.3.1.23
   monolysocardiolipin (1-16:0, 2-16:1, 4-16:1) + phosphatidylcholine (1-18:0, 2-18:1) -> cardiolipin (1-16:0, 2-16:1, 3-18:1, 4-16:1) + 1-acylglycerophosphocholine (18:0)  (mitochondrial membrane)
   Genes: TAZ1

593. CL (1-16:0, 2-16:1, 3-18:1, 4-16:1) phospholipase (1-position), mitochondrial membrane, EC 3.5.1.-
   H2O + cardiolipin (1-16:0, 2-16:1, 3-18:1, 4-16:1) -> H+ + palmitate + monolysocardiolipin (2-16:1, 3-18:1, 4-16:1)  (mitochondrial membrane)
   Genes: CLD1

594. MLCL (1-16:0, 2-16:1, 4-16:1):PC (1-16:0, 2-18:1) acyltransferase, mitochondrial membrane (reversible), EC 2.3.1.23
   cardiolipin (1-16:0, 2-16:1, 3-18:1, 4-16:1) + 1-acylglycerophosphocholine (16:0) -> monolysocardiolipin (1-16:0, 2-16:1, 4-16:1) + phosphatidylcholine (1-16:0, 2-18:1)  (mitochondrial membrane)
   Genes: TAZ1

595. MLCL (1-16:0, 2-16:1, 4-16:1):PC (1-16:0, 2-16:1) acyltransferase, mitochondrial membrane, EC 2.3.1.23
   monolysocardiolipin (1-16:0, 2-16:1, 4-16:1) + phosphatidylcholine (1-16:0, 2-16:1) -> cardiolipin (1-16:0, 2-16:1, 3-16:1, 4-16:1) + 1-acylglycerophosphocholine (16:0)  (mitochondrial membrane)
   Genes: TAZ1

596. CL (1-16:0, 2-16:1, 3-16:1, 4-16:1) phospholipase (1-position), mitochondrial membrane, EC 3.5.1.-
   H2O + cardiolipin (1-16:0, 2-16:1, 3-16:1, 4-16:1) -> H+ + palmitate + monolysocardiolipin (2-16:1, 3-16:1, 4-16:1)  (mitochondrial membrane)
   Genes: CLD1

597. MLCL (1-16:0, 2-16:1, 4-16:1):PC (1-16:0, 2-16:1) acyltransferase, mitochondrial membrane (reversible), EC 2.3.1.23
   cardiolipin (1-16:0, 2-16:1, 3-16:1, 4-16:1) + 1-acylglycerophosphocholine (16:0) -> monolysocardiolipin (1-16:0, 2-16:1, 4-16:1) + phosphatidylcholine (1-16:0, 2-16:1)  (mitochondrial membrane)
   Genes: TAZ1

598. MLCL (1-16:0, 2-16:1, 4-16:1):PC (1-16:1, 2-16:1) acyltransferase, mitochondrial membrane, EC 2.3.1.23
   monolysocardiolipin (1-16:0, 2-16:1, 4-16:1) + phosphatidylcholine (1-16:1, 2-16:1) -> cardiolipin (1-16:0, 2-16:1, 3-16:1, 4-16:1) + 1-acylglycerophosphocholine (16:1)  (mitochondrial membrane)
   Genes: TAZ1

599. MLCL (1-16:0, 2-16:1, 4-16:1):PC (1-16:1, 2-16:1) acyltransferase, mitochondrial membrane (reversible), EC 2.3.1.23
   cardiolipin (1-16:0, 2-16:1, 3-16:1, 4-16:1) + 1-acylglycerophosphocholine (16:1) -> monolysocardiolipin (1-16:0, 2-16:1, 4-16:1) + phosphatidylcholine (1-16:1, 2-16:1)  (mitochondrial membrane)
   Genes: TAZ1

600. MLCL (1-16:0, 2-16:1, 4-16:1):PC (1-18:0, 2-16:1) acyltransferase, mitochondrial membrane, EC 2.3.1.23
   monolysocardiolipin (1-16:0, 2-16:1, 4-16:1) + phosphatidylcholine (1-18:0, 2-16:1) -> cardiolipin (1-16:0, 2-16:1, 3-16:1, 4-16:1) + 1-acylglycerophosphocholine (18:0)  (mitochondrial membrane)
   Genes: TAZ1

601. MLCL (1-16:0, 2-16:1, 4-16:1):PC (1-18:0, 2-16:1) acyltransferase, mitochondrial membrane (reversible), EC 2.3.1.23
   cardiolipin (1-16:0, 2-16:1, 3-16:1, 4-16:1) + 1-acylglycerophosphocholine (18:0) -> monolysocardiolipin (1-16:0, 2-16:1, 4-16:1) + phosphatidylcholine (1-18:0, 2-16:1)  (mitochondrial membrane)
   Genes: TAZ1

602. MLCL (1-16:0, 2-16:1, 4-16:1):PC (1-18:1, 2-16:1) acyltransferase, mitochondrial membrane, EC 2.3.1.23
   monolysocardiolipin (1-16:0, 2-16:1, 4-16:1) + phosphatidylcholine (1-18:1, 2-16:1) -> cardiolipin (1-16:0, 2-16:1, 3-16:1, 4-16:1) + 1-acylglycerophosphocholine (18:1)  (mitochondrial membrane)
   Genes: TAZ1

603. MLCL (1-16:0, 2-16:1, 4-16:1):PC (1-18:1, 2-16:1) acyltransferase, mitochondrial membrane (reversible), EC 2.3.1.23
   cardiolipin (1-16:0, 2-16:1, 3-16:1, 4-16:1) + 1-acylglycerophosphocholine (18:1) -> monolysocardiolipin (1-16:0, 2-16:1, 4-16:1) + phosphatidylcholine (1-18:1, 2-16:1)  (mitochondrial membrane)
   Genes: TAZ1

604. MLCL (1-16:0, 2-16:1, 4-16:1):PC (1-16:0, 2-18:1) acyltransferase, mitochondrial membrane, EC 2.3.1.23
   monolysocardiolipin (1-16:0, 2-16:1, 4-16:1) + phosphatidylcholine (1-16:0, 2-18:1) -> cardiolipin (1-16:0, 2-16:1, 3-18:1, 4-16:1) + 1-acylglycerophosphocholine (16:0)  (mitochondrial membrane)
   Genes: TAZ1

605. MLCL (1-16:0, 2-16:1, 4-16:1):PC (1-16:1, 2-18:1) acyltransferase, mitochondrial membrane (reversible), EC 2.3.1.23
   cardiolipin (1-16:0, 2-16:1, 3-18:1, 4-16:1) + 1-acylglycerophosphocholine (16:1) -> monolysocardiolipin (1-16:0, 2-16:1, 4-16:1) + phosphatidylcholine (1-16:1, 2-18:1)  (mitochondrial membrane)
   Genes: TAZ1

606. MLCL (1-16:0, 2-16:1, 4-16:1):PC (1-16:1, 2-18:1) acyltransferase, mitochondrial membrane, EC 2.3.1.23
   monolysocardiolipin (1-16:0, 2-16:1, 4-16:1) + phosphatidylcholine (1-16:1, 2-18:1) -> cardiolipin (1-16:0, 2-16:1, 3-18:1, 4-16:1) + 1-acylglycerophosphocholine (16:1)  (mitochondrial membrane)
   Genes: TAZ1

607. MLCL (1-16:0, 2-16:1, 4-16:1):PC (1-18:0, 2-18:1) acyltransferase, mitochondrial membrane (reversible), EC 2.3.1.23
   cardiolipin (1-16:0, 2-16:1, 3-18:1, 4-16:1) + 1-acylglycerophosphocholine (18:0) -> monolysocardiolipin (1-16:0, 2-16:1, 4-16:1) + phosphatidylcholine (1-18:0, 2-18:1)  (mitochondrial membrane)
   Genes: TAZ1

608. MLCL (1-16:0, 2-16:1, 4-16:1):PC (1-18:1, 2-18:1) acyltransferase, mitochondrial membrane, EC 2.3.1.23
   monolysocardiolipin (1-16:0, 2-16:1, 4-16:1) + phosphatidylcholine (1-18:1, 2-18:1) -> cardiolipin (1-16:0, 2-16:1, 3-18:1, 4-16:1) + 1-acylglycerophosphocholine (18:1)  (mitochondrial membrane)
   Genes: TAZ1

609. MLCL (1-16:0, 2-16:1, 4-16:1):PC (1-18:1, 2-18:1) acyltransferase, mitochondrial membrane (reversible), EC 2.3.1.23
   cardiolipin (1-16:0, 2-16:1, 3-18:1, 4-16:1) + 1-acylglycerophosphocholine (18:1) -> monolysocardiolipin (1-16:0, 2-16:1, 4-16:1) + phosphatidylcholine (1-18:1, 2-18:1)  (mitochondrial membrane)
   Genes: TAZ1

610. MLCL (2-18:1, 3-16:0, 4-18:1):PC (1-18:1, 2-18:1) acyltransferase, mitochondrial membrane, EC 2.3.1.23
   monolysocardiolipin (2-18:1, 3-16:0, 4-18:1) + phosphatidylcholine (1-18:1, 2-18:1) -> 1-acylglycerophosphocholine (18:1) + cardiolipin (1-18:1, 2-18:1, 3-16:0, 4-18:1)  (mitochondrial membrane)
   Genes: TAZ1

611. MLCL (2-18:1, 3-18:1, 4-16:1):PC (1-18:1, 2-18:1) acyltransferase, mitochondrial membrane (reversible), EC 2.3.1.23
   1-acylglycerophosphocholine (18:1) + cardiolipin (1-18:1, 2-18:1, 3-18:1, 4-16:1) -> monolysocardiolipin (2-18:1, 3-18:1, 4-16:1) + phosphatidylcholine (1-18:1, 2-18:1)  (mitochondrial membrane)
   Genes: TAZ1

612. MLCL (2-18:1, 3-16:1, 4-18:1):PC (1-18:1, 2-18:1) acyltransferase, mitochondrial membrane, EC 2.3.1.23
   monolysocardiolipin (2-18:1, 3-16:1, 4-18:1) + phosphatidylcholine (1-18:1, 2-18:1) -> 1-acylglycerophosphocholine (18:1) + cardiolipin (1-18:1, 2-18:1, 3-16:1, 4-18:1)  (mitochondrial membrane)
   Genes: TAZ1

613. MLCL (2-18:1, 3-16:0, 4-18:1):PC (1-18:1, 2-18:1) acyltransferase, mitochondrial membrane (reversible), EC 2.3.1.23
   1-acylglycerophosphocholine (18:1) + cardiolipin (1-18:1, 2-18:1, 3-16:0, 4-18:1) -> monolysocardiolipin (2-18:1, 3-16:0, 4-18:1) + phosphatidylcholine (1-18:1, 2-18:1)  (mitochondrial membrane)
   Genes: TAZ1

614. MLCL (1-16:0, 2-16:1, 4-18:1):PC (1-18:1, 2-18:1) acyltransferase, mitochondrial membrane, EC 2.3.1.23
   monolysocardiolipin (1-16:0, 2-16:1, 4-18:1) + phosphatidylcholine (1-18:1, 2-18:1) -> 1-acylglycerophosphocholine (18:1) + cardiolipin (1-16:0, 2-16:1, 3-18:1, 4-18:1)  (mitochondrial membrane)
   Genes: TAZ1

615. MLCL (2-18:1, 3-16:1, 4-18:1):PC (1-18:1, 2-18:1) acyltransferase, mitochondrial membrane (reversible), EC 2.3.1.23
   1-acylglycerophosphocholine (18:1) + cardiolipin (1-18:1, 2-18:1, 3-16:1, 4-18:1) -> monolysocardiolipin (2-18:1, 3-16:1, 4-18:1) + phosphatidylcholine (1-18:1, 2-18:1)  (mitochondrial membrane)
   Genes: TAZ1

616. MLCL (2-18:1, 3-16:1, 4-18:1):PC (1-16:0, 2-18:1) acyltransferase, mitochondrial membrane, EC 2.3.1.23
   monolysocardiolipin (2-18:1, 3-16:1, 4-18:1) + phosphatidylcholine (1-16:0, 2-18:1) -> 1-acylglycerophosphocholine (16:0) + cardiolipin (1-18:1, 2-18:1, 3-16:1, 4-18:1)  (mitochondrial membrane)
   Genes: TAZ1

617. MLCL (2-18:1, 3-16:1, 4-18:1):PC (1-16:0, 2-18:1) acyltransferase, mitochondrial membrane (reversible), EC 2.3.1.23
   1-acylglycerophosphocholine (16:0) + cardiolipin (1-18:1, 2-18:1, 3-16:1, 4-18:1) -> monolysocardiolipin (2-18:1, 3-16:1, 4-18:1) + phosphatidylcholine (1-16:0, 2-18:1)  (mitochondrial membrane)
   Genes: TAZ1

618. MLCL (2-18:1, 3-16:1, 4-18:1):PC (1-16:1, 2-18:1) acyltransferase, mitochondrial membrane, EC 2.3.1.23
   monolysocardiolipin (2-18:1, 3-16:1, 4-18:1) + phosphatidylcholine (1-16:1, 2-18:1) -> 1-acylglycerophosphocholine (16:1) + cardiolipin (1-18:1, 2-18:1, 3-16:1, 4-18:1)  (mitochondrial membrane)
   Genes: TAZ1

619. MLCL (2-18:1, 3-16:1, 4-18:1):PC (1-16:1, 2-18:1) acyltransferase, mitochondrial membrane (reversible), EC 2.3.1.23
   1-acylglycerophosphocholine (16:1) + cardiolipin (1-18:1, 2-18:1, 3-16:1, 4-18:1) -> monolysocardiolipin (2-18:1, 3-16:1, 4-18:1) + phosphatidylcholine (1-16:1, 2-18:1)  (mitochondrial membrane)
   Genes: TAZ1

620. MLCL (1-16:0, 2-16:1, 4-18:1):PC (1-16:1, 2-18:1) acyltransferase, mitochondrial membrane, EC 2.3.1.23
   monolysocardiolipin (1-16:0, 2-16:1, 4-18:1) + phosphatidylcholine (1-16:1, 2-18:1) -> 1-acylglycerophosphocholine (16:1) + cardiolipin (1-16:0, 2-16:1, 3-18:1, 4-18:1)  (mitochondrial membrane)
   Genes: TAZ1

621. MLCL (1-16:0, 2-16:1, 4-18:1):PC (1-16:1, 2-16:1) acyltransferase, mitochondrial membrane (reversible), EC 2.3.1.23
   cardiolipin (1-16:0, 2-16:1, 3-16:1, 4-18:1) + 1-acylglycerophosphocholine (16:1) -> monolysocardiolipin (1-16:0, 2-16:1, 4-18:1) + phosphatidylcholine (1-16:1, 2-16:1)  (mitochondrial membrane)
   Genes: TAZ1

622. MLCL (1-16:0, 2-16:1, 4-18:1):PC (1-16:0, 2-16:1) acyltransferase, mitochondrial membrane, EC 2.3.1.23
   monolysocardiolipin (1-16:0, 2-16:1, 4-18:1) + phosphatidylcholine (1-16:0, 2-16:1) -> cardiolipin (1-16:0, 2-16:1, 3-16:1, 4-18:1) + 1-acylglycerophosphocholine (16:0)  (mitochondrial membrane)
   Genes: TAZ1

623. CL (1-16:0, 2-16:1, 3-16:1, 4-18:1) phospholipase (1-position), mitochondrial membrane, EC 3.5.1.-
   H2O + cardiolipin (1-16:0, 2-16:1, 3-16:1, 4-18:1) -> H+ + palmitate + monolysocardiolipin (2-16:1, 3-16:1, 4-18:1)  (mitochondrial membrane)
   Genes: CLD1

624. MLCL (1-16:0, 2-16:1, 4-18:1):PC (1-16:0, 2-16:1) acyltransferase, mitochondrial membrane (reversible), EC 2.3.1.23
   cardiolipin (1-16:0, 2-16:1, 3-16:1, 4-18:1) + 1-acylglycerophosphocholine (16:0) -> monolysocardiolipin (1-16:0, 2-16:1, 4-18:1) + phosphatidylcholine (1-16:0, 2-16:1)  (mitochondrial membrane)
   Genes: TAZ1

625. MLCL (1-16:0, 2-16:1, 4-18:1):PC (1-16:1, 2-16:1) acyltransferase, mitochondrial membrane, EC 2.3.1.23
   monolysocardiolipin (1-16:0, 2-16:1, 4-18:1) + phosphatidylcholine (1-16:1, 2-16:1) -> cardiolipin (1-16:0, 2-16:1, 3-16:1, 4-18:1) + 1-acylglycerophosphocholine (16:1)  (mitochondrial membrane)
   Genes: TAZ1

626. MLCL (1-16:0, 2-16:1, 4-18:1):PC (1-18:0, 2-16:1) acyltransferase, mitochondrial membrane (reversible), EC 2.3.1.23
   cardiolipin (1-16:0, 2-16:1, 3-16:1, 4-18:1) + 1-acylglycerophosphocholine (18:0) -> monolysocardiolipin (1-16:0, 2-16:1, 4-18:1) + phosphatidylcholine (1-18:0, 2-16:1)  (mitochondrial membrane)
   Genes: TAZ1

627. MLCL (1-16:0, 2-16:1, 4-18:1):PC (1-18:0, 2-16:1) acyltransferase, mitochondrial membrane, EC 2.3.1.23
   monolysocardiolipin (1-16:0, 2-16:1, 4-18:1) + phosphatidylcholine (1-18:0, 2-16:1) -> cardiolipin (1-16:0, 2-16:1, 3-16:1, 4-18:1) + 1-acylglycerophosphocholine (18:0)  (mitochondrial membrane)
   Genes: TAZ1

628. MLCL (1-16:0, 2-16:1, 4-18:1):PC (1-18:1, 2-16:1) acyltransferase, mitochondrial membrane (reversible), EC 2.3.1.23
   cardiolipin (1-16:0, 2-16:1, 3-16:1, 4-18:1) + 1-acylglycerophosphocholine (18:1) -> monolysocardiolipin (1-16:0, 2-16:1, 4-18:1) + phosphatidylcholine (1-18:1, 2-16:1)  (mitochondrial membrane)
   Genes: TAZ1

629. MLCL (1-16:0, 2-16:1, 4-18:1):PC (1-18:1, 2-16:1) acyltransferase, mitochondrial membrane, EC 2.3.1.23
   monolysocardiolipin (1-16:0, 2-16:1, 4-18:1) + phosphatidylcholine (1-18:1, 2-16:1) -> cardiolipin (1-16:0, 2-16:1, 3-16:1, 4-18:1) + 1-acylglycerophosphocholine (18:1)  (mitochondrial membrane)
   Genes: TAZ1

630. MLCL (1-16:0, 2-16:1, 4-18:1):PC (1-18:1, 2-18:1) acyltransferase, mitochondrial membrane (reversible), EC 2.3.1.23
   1-acylglycerophosphocholine (18:1) + cardiolipin (1-16:0, 2-16:1, 3-18:1, 4-18:1) -> monolysocardiolipin (1-16:0, 2-16:1, 4-18:1) + phosphatidylcholine (1-18:1, 2-18:1)  (mitochondrial membrane)
   Genes: TAZ1

631. MLCL (1-16:0, 2-16:1, 4-18:1):PC (1-16:0, 2-18:1) acyltransferase, mitochondrial membrane, EC 2.3.1.23
   monolysocardiolipin (1-16:0, 2-16:1, 4-18:1) + phosphatidylcholine (1-16:0, 2-18:1) -> 1-acylglycerophosphocholine (16:0) + cardiolipin (1-16:0, 2-16:1, 3-18:1, 4-18:1)  (mitochondrial membrane)
   Genes: TAZ1

632. MLCL (1-16:0, 2-16:1, 4-18:1):PC (1-16:0, 2-18:1) acyltransferase, mitochondrial membrane (reversible), EC 2.3.1.23
   1-acylglycerophosphocholine (16:0) + cardiolipin (1-16:0, 2-16:1, 3-18:1, 4-18:1) -> monolysocardiolipin (1-16:0, 2-16:1, 4-18:1) + phosphatidylcholine (1-16:0, 2-18:1)  (mitochondrial membrane)
   Genes: TAZ1

633. MLCL (1-16:0, 2-16:1, 4-18:1):PC (1-18:0, 2-18:1) acyltransferase, mitochondrial membrane, EC 2.3.1.23
   monolysocardiolipin (1-16:0, 2-16:1, 4-18:1) + phosphatidylcholine (1-18:0, 2-18:1) -> 1-acylglycerophosphocholine (18:0) + cardiolipin (1-16:0, 2-16:1, 3-18:1, 4-18:1)  (mitochondrial membrane)
   Genes: TAZ1

634. MLCL (2-18:1, 3-16:0, 4-18:1):PC (1-18:0, 2-18:1) acyltransferase, mitochondrial membrane (reversible), EC 2.3.1.23
   1-acylglycerophosphocholine (18:0) + cardiolipin (1-18:1, 2-18:1, 3-16:0, 4-18:1) -> monolysocardiolipin (2-18:1, 3-16:0, 4-18:1) + phosphatidylcholine (1-18:0, 2-18:1)  (mitochondrial membrane)
   Genes: TAZ1

635. MLCL (1-16:1, 2-16:1, 4-18:1):PC (1-18:0, 2-18:1) acyltransferase, mitochondrial membrane, EC 2.3.1.23
   monolysocardiolipin (1-16:1, 2-16:1, 4-18:1) + phosphatidylcholine (1-18:0, 2-18:1) -> 1-acylglycerophosphocholine (18:0) + cardiolipin (1-16:1, 2-16:1, 3-18:1, 4-18:1)  (mitochondrial membrane)
   Genes: TAZ1

636. MLCL (2-18:1, 3-16:1, 4-18:1):PC (1-18:0, 2-18:1) acyltransferase, mitochondrial membrane (reversible), EC 2.3.1.23
   1-acylglycerophosphocholine (18:0) + cardiolipin (1-18:1, 2-18:1, 3-16:1, 4-18:1) -> monolysocardiolipin (2-18:1, 3-16:1, 4-18:1) + phosphatidylcholine (1-18:0, 2-18:1)  (mitochondrial membrane)
   Genes: TAZ1

637. MLCL (1-18:0, 2-16:1, 4-16:1):PC (1-18:0, 2-18:1) acyltransferase, mitochondrial membrane, EC 2.3.1.23
   monolysocardiolipin (1-18:0, 2-16:1, 4-16:1) + phosphatidylcholine (1-18:0, 2-18:1) -> cardiolipin (1-18:0, 2-16:1, 3-18:1, 4-16:1) + 1-acylglycerophosphocholine (18:0)  (mitochondrial membrane)
   Genes: TAZ1

638. CL (1-18:0, 2-16:1, 3-18:1, 4-16:1) phospholipase (1-position), mitochondrial membrane, EC 3.5.1.-
   H2O + cardiolipin (1-18:0, 2-16:1, 3-18:1, 4-16:1) -> H+ + monolysocardiolipin (2-16:1, 3-18:1, 4-16:1) + stearate  (mitochondrial membrane)
   Genes: CLD1

639. MLCL (1-18:0, 2-16:1, 4-16:1):PC (1-16:0, 2-18:1) acyltransferase, mitochondrial membrane (reversible), EC 2.3.1.23
   cardiolipin (1-18:0, 2-16:1, 3-18:1, 4-16:1) + 1-acylglycerophosphocholine (16:0) -> monolysocardiolipin (1-18:0, 2-16:1, 4-16:1) + phosphatidylcholine (1-16:0, 2-18:1)  (mitochondrial membrane)
   Genes: TAZ1

640. MLCL (1-18:0, 2-16:1, 4-16:1):PC (1-16:0, 2-16:1) acyltransferase, mitochondrial membrane, EC 2.3.1.23
   monolysocardiolipin (1-18:0, 2-16:1, 4-16:1) + phosphatidylcholine (1-16:0, 2-16:1) -> cardiolipin (1-18:0, 2-16:1, 3-16:1, 4-16:1) + 1-acylglycerophosphocholine (16:0)  (mitochondrial membrane)
   Genes: TAZ1

641. CL (1-18:0, 2-16:1, 3-16:1, 4-16:1) phospholipase (1-position), mitochondrial membrane, EC 3.5.1.-
   H2O + cardiolipin (1-18:0, 2-16:1, 3-16:1, 4-16:1) -> H+ + monolysocardiolipin (2-16:1, 3-16:1, 4-16:1) + stearate  (mitochondrial membrane)
   Genes: CLD1

642. MLCL (1-18:0, 2-16:1, 4-16:1):PC (1-16:0, 2-16:1) acyltransferase, mitochondrial membrane (reversible), EC 2.3.1.23
   cardiolipin (1-18:0, 2-16:1, 3-16:1, 4-16:1) + 1-acylglycerophosphocholine (16:0) -> monolysocardiolipin (1-18:0, 2-16:1, 4-16:1) + phosphatidylcholine (1-16:0, 2-16:1)  (mitochondrial membrane)
   Genes: TAZ1

643. MLCL (1-18:0, 2-16:1, 4-16:1):PC (1-16:1, 2-16:1) acyltransferase, mitochondrial membrane, EC 2.3.1.23
   monolysocardiolipin (1-18:0, 2-16:1, 4-16:1) + phosphatidylcholine (1-16:1, 2-16:1) -> cardiolipin (1-18:0, 2-16:1, 3-16:1, 4-16:1) + 1-acylglycerophosphocholine (16:1)  (mitochondrial membrane)
   Genes: TAZ1

644. MLCL (1-18:0, 2-16:1, 4-16:1):PC (1-16:1, 2-16:1) acyltransferase, mitochondrial membrane (reversible), EC 2.3.1.23
   cardiolipin (1-18:0, 2-16:1, 3-16:1, 4-16:1) + 1-acylglycerophosphocholine (16:1) -> monolysocardiolipin (1-18:0, 2-16:1, 4-16:1) + phosphatidylcholine (1-16:1, 2-16:1)  (mitochondrial membrane)
   Genes: TAZ1

645. MLCL (1-18:0, 2-16:1, 4-16:1):PC (1-18:0, 2-16:1) acyltransferase, mitochondrial membrane, EC 2.3.1.23
   monolysocardiolipin (1-18:0, 2-16:1, 4-16:1) + phosphatidylcholine (1-18:0, 2-16:1) -> cardiolipin (1-18:0, 2-16:1, 3-16:1, 4-16:1) + 1-acylglycerophosphocholine (18:0)  (mitochondrial membrane)
   Genes: TAZ1

646. MLCL (1-18:0, 2-16:1, 4-16:1):PC (1-18:0, 2-16:1) acyltransferase, mitochondrial membrane (reversible), EC 2.3.1.23
   cardiolipin (1-18:0, 2-16:1, 3-16:1, 4-16:1) + 1-acylglycerophosphocholine (18:0) -> monolysocardiolipin (1-18:0, 2-16:1, 4-16:1) + phosphatidylcholine (1-18:0, 2-16:1)  (mitochondrial membrane)
   Genes: TAZ1

647. MLCL (1-18:0, 2-16:1, 4-16:1):PC (1-18:1, 2-16:1) acyltransferase, mitochondrial membrane, EC 2.3.1.23
   monolysocardiolipin (1-18:0, 2-16:1, 4-16:1) + phosphatidylcholine (1-18:1, 2-16:1) -> cardiolipin (1-18:0, 2-16:1, 3-16:1, 4-16:1) + 1-acylglycerophosphocholine (18:1)  (mitochondrial membrane)
   Genes: TAZ1

648. MLCL (1-18:0, 2-16:1, 4-16:1):PC (1-18:1, 2-16:1) acyltransferase, mitochondrial membrane (reversible), EC 2.3.1.23
   cardiolipin (1-18:0, 2-16:1, 3-16:1, 4-16:1) + 1-acylglycerophosphocholine (18:1) -> monolysocardiolipin (1-18:0, 2-16:1, 4-16:1) + phosphatidylcholine (1-18:1, 2-16:1)  (mitochondrial membrane)
   Genes: TAZ1

649. MLCL (1-18:0, 2-16:1, 4-16:1):PC (1-16:0, 2-18:1) acyltransferase, mitochondrial membrane, EC 2.3.1.23
   monolysocardiolipin (1-18:0, 2-16:1, 4-16:1) + phosphatidylcholine (1-16:0, 2-18:1) -> cardiolipin (1-18:0, 2-16:1, 3-18:1, 4-16:1) + 1-acylglycerophosphocholine (16:0)  (mitochondrial membrane)
   Genes: TAZ1

650. MLCL (1-18:0, 2-16:1, 4-16:1):PC (1-16:1, 2-18:1) acyltransferase, mitochondrial membrane (reversible), EC 2.3.1.23
   cardiolipin (1-18:0, 2-16:1, 3-18:1, 4-16:1) + 1-acylglycerophosphocholine (16:1) -> monolysocardiolipin (1-18:0, 2-16:1, 4-16:1) + phosphatidylcholine (1-16:1, 2-18:1)  (mitochondrial membrane)
   Genes: TAZ1

651. MLCL (1-18:0, 2-16:1, 4-16:1):PC (1-16:1, 2-18:1) acyltransferase, mitochondrial membrane, EC 2.3.1.23
   monolysocardiolipin (1-18:0, 2-16:1, 4-16:1) + phosphatidylcholine (1-16:1, 2-18:1) -> cardiolipin (1-18:0, 2-16:1, 3-18:1, 4-16:1) + 1-acylglycerophosphocholine (16:1)  (mitochondrial membrane)
   Genes: TAZ1

652. MLCL (1-18:0, 2-16:1, 4-16:1):PC (1-18:0, 2-18:1) acyltransferase, mitochondrial membrane (reversible), EC 2.3.1.23
   cardiolipin (1-18:0, 2-16:1, 3-18:1, 4-16:1) + 1-acylglycerophosphocholine (18:0) -> monolysocardiolipin (1-18:0, 2-16:1, 4-16:1) + phosphatidylcholine (1-18:0, 2-18:1)  (mitochondrial membrane)
   Genes: TAZ1

653. MLCL (1-18:0, 2-16:1, 4-16:1):PC (1-18:1, 2-18:1) acyltransferase, mitochondrial membrane, EC 2.3.1.23
   monolysocardiolipin (1-18:0, 2-16:1, 4-16:1) + phosphatidylcholine (1-18:1, 2-18:1) -> cardiolipin (1-18:0, 2-16:1, 3-18:1, 4-16:1) + 1-acylglycerophosphocholine (18:1)  (mitochondrial membrane)
   Genes: TAZ1

654. MLCL (1-18:0, 2-16:1, 4-16:1):PC (1-18:1, 2-18:1) acyltransferase, mitochondrial membrane (reversible), EC 2.3.1.23
   cardiolipin (1-18:0, 2-16:1, 3-18:1, 4-16:1) + 1-acylglycerophosphocholine (18:1) -> monolysocardiolipin (1-18:0, 2-16:1, 4-16:1) + phosphatidylcholine (1-18:1, 2-18:1)  (mitochondrial membrane)
   Genes: TAZ1

655. MLCL (1-16:1, 2-16:1, 4-18:1):PC (1-18:1, 2-18:1) acyltransferase, mitochondrial membrane, EC 2.3.1.23
   monolysocardiolipin (1-16:1, 2-16:1, 4-18:1) + phosphatidylcholine (1-18:1, 2-18:1) -> 1-acylglycerophosphocholine (18:1) + cardiolipin (1-16:1, 2-16:1, 3-18:1, 4-18:1)  (mitochondrial membrane)
   Genes: TAZ1

656. MLCL (1-16:1, 2-16:1, 4-18:1):PC (1-18:1, 2-18:1) acyltransferase, mitochondrial membrane (reversible), EC 2.3.1.23
   1-acylglycerophosphocholine (18:1) + cardiolipin (1-16:1, 2-16:1, 3-18:1, 4-18:1) -> monolysocardiolipin (1-16:1, 2-16:1, 4-18:1) + phosphatidylcholine (1-18:1, 2-18:1)  (mitochondrial membrane)
   Genes: TAZ1

657. MLCL (1-16:1, 2-16:1, 4-18:1):PC (1-16:1, 2-18:1) acyltransferase, mitochondrial membrane, EC 2.3.1.23
   monolysocardiolipin (1-16:1, 2-16:1, 4-18:1) + phosphatidylcholine (1-16:1, 2-18:1) -> 1-acylglycerophosphocholine (16:1) + cardiolipin (1-16:1, 2-16:1, 3-18:1, 4-18:1)  (mitochondrial membrane)
   Genes: TAZ1

658. MLCL (1-16:0, 2-16:1, 4-18:1):PC (1-16:1, 2-18:1) acyltransferase, mitochondrial membrane (reversible), EC 2.3.1.23
   1-acylglycerophosphocholine (16:1) + cardiolipin (1-16:0, 2-16:1, 3-18:1, 4-18:1) -> monolysocardiolipin (1-16:0, 2-16:1, 4-18:1) + phosphatidylcholine (1-16:1, 2-18:1)  (mitochondrial membrane)
   Genes: TAZ1

659. MLCL (1-18:0, 2-16:1, 4-18:1):PC (1-16:1, 2-18:1) acyltransferase, mitochondrial membrane, EC 2.3.1.23
   monolysocardiolipin (1-18:0, 2-16:1, 4-18:1) + phosphatidylcholine (1-16:1, 2-18:1) -> 1-acylglycerophosphocholine (16:1) + cardiolipin (1-18:0, 2-16:1, 3-18:1, 4-18:1)  (mitochondrial membrane)
   Genes: TAZ1

660. MLCL (1-16:1, 2-16:1, 4-18:1):PC (1-16:1, 2-18:1) acyltransferase, mitochondrial membrane (reversible), EC 2.3.1.23
   1-acylglycerophosphocholine (16:1) + cardiolipin (1-16:1, 2-16:1, 3-18:1, 4-18:1) -> monolysocardiolipin (1-16:1, 2-16:1, 4-18:1) + phosphatidylcholine (1-16:1, 2-18:1)  (mitochondrial membrane)
   Genes: TAZ1

661. MLCL (1-18:1, 2-16:1, 4-18:1):PC (1-16:1, 2-18:1) acyltransferase, mitochondrial membrane, EC 2.3.1.23
   monolysocardiolipin (1-18:1, 2-16:1, 4-18:1) + phosphatidylcholine (1-16:1, 2-18:1) -> 1-acylglycerophosphocholine (16:1) + cardiolipin (1-18:1, 2-16:1, 3-18:1, 4-18:1)  (mitochondrial membrane)
   Genes: TAZ1

662. MLCL (1-18:0, 2-16:1, 4-18:1):PC (1-16:1, 2-16:1) acyltransferase, mitochondrial membrane (reversible), EC 2.3.1.23
   cardiolipin (1-18:0, 2-16:1, 3-16:1, 4-18:1) + 1-acylglycerophosphocholine (16:1) -> monolysocardiolipin (1-18:0, 2-16:1, 4-18:1) + phosphatidylcholine (1-16:1, 2-16:1)  (mitochondrial membrane)
   Genes: TAZ1

663. MLCL (1-18:0, 2-16:1, 4-18:1):PC (1-16:0, 2-16:1) acyltransferase, mitochondrial membrane, EC 2.3.1.23
   monolysocardiolipin (1-18:0, 2-16:1, 4-18:1) + phosphatidylcholine (1-16:0, 2-16:1) -> cardiolipin (1-18:0, 2-16:1, 3-16:1, 4-18:1) + 1-acylglycerophosphocholine (16:0)  (mitochondrial membrane)
   Genes: TAZ1

664. CL (1-18:0, 2-16:1, 3-16:1, 4-18:1) phospholipase (1-position), mitochondrial membrane, EC 3.5.1.-
   H2O + cardiolipin (1-18:0, 2-16:1, 3-16:1, 4-18:1) -> H+ + monolysocardiolipin (2-16:1, 3-16:1, 4-18:1) + stearate  (mitochondrial membrane)
   Genes: CLD1

665. MLCL (1-18:0, 2-16:1, 4-18:1):PC (1-16:0, 2-16:1) acyltransferase, mitochondrial membrane (reversible), EC 2.3.1.23
   cardiolipin (1-18:0, 2-16:1, 3-16:1, 4-18:1) + 1-acylglycerophosphocholine (16:0) -> monolysocardiolipin (1-18:0, 2-16:1, 4-18:1) + phosphatidylcholine (1-16:0, 2-16:1)  (mitochondrial membrane)
   Genes: TAZ1

666. MLCL (1-18:0, 2-16:1, 4-18:1):PC (1-16:1, 2-16:1) acyltransferase, mitochondrial membrane, EC 2.3.1.23
   monolysocardiolipin (1-18:0, 2-16:1, 4-18:1) + phosphatidylcholine (1-16:1, 2-16:1) -> cardiolipin (1-18:0, 2-16:1, 3-16:1, 4-18:1) + 1-acylglycerophosphocholine (16:1)  (mitochondrial membrane)
   Genes: TAZ1

667. MLCL (1-18:0, 2-16:1, 4-18:1):PC (1-18:0, 2-16:1) acyltransferase, mitochondrial membrane (reversible), EC 2.3.1.23
   cardiolipin (1-18:0, 2-16:1, 3-16:1, 4-18:1) + 1-acylglycerophosphocholine (18:0) -> monolysocardiolipin (1-18:0, 2-16:1, 4-18:1) + phosphatidylcholine (1-18:0, 2-16:1)  (mitochondrial membrane)
   Genes: TAZ1

668. MLCL (1-18:0, 2-16:1, 4-18:1):PC (1-18:0, 2-16:1) acyltransferase, mitochondrial membrane, EC 2.3.1.23
   monolysocardiolipin (1-18:0, 2-16:1, 4-18:1) + phosphatidylcholine (1-18:0, 2-16:1) -> cardiolipin (1-18:0, 2-16:1, 3-16:1, 4-18:1) + 1-acylglycerophosphocholine (18:0)  (mitochondrial membrane)
   Genes: TAZ1

669. MLCL (1-18:0, 2-16:1, 4-18:1):PC (1-18:1, 2-16:1) acyltransferase, mitochondrial membrane (reversible), EC 2.3.1.23
   cardiolipin (1-18:0, 2-16:1, 3-16:1, 4-18:1) + 1-acylglycerophosphocholine (18:1) -> monolysocardiolipin (1-18:0, 2-16:1, 4-18:1) + phosphatidylcholine (1-18:1, 2-16:1)  (mitochondrial membrane)
   Genes: TAZ1

670. MLCL (1-18:0, 2-16:1, 4-18:1):PC (1-18:1, 2-16:1) acyltransferase, mitochondrial membrane, EC 2.3.1.23
   monolysocardiolipin (1-18:0, 2-16:1, 4-18:1) + phosphatidylcholine (1-18:1, 2-16:1) -> cardiolipin (1-18:0, 2-16:1, 3-16:1, 4-18:1) + 1-acylglycerophosphocholine (18:1)  (mitochondrial membrane)
   Genes: TAZ1

671. MLCL (1-18:0, 2-16:1, 4-18:1):PC (1-18:1, 2-18:1) acyltransferase, mitochondrial membrane (reversible), EC 2.3.1.23
   1-acylglycerophosphocholine (18:1) + cardiolipin (1-18:0, 2-16:1, 3-18:1, 4-18:1) -> monolysocardiolipin (1-18:0, 2-16:1, 4-18:1) + phosphatidylcholine (1-18:1, 2-18:1)  (mitochondrial membrane)
   Genes: TAZ1

672. MLCL (1-18:0, 2-16:1, 4-18:1):PC (1-16:0, 2-18:1) acyltransferase, mitochondrial membrane, EC 2.3.1.23
   monolysocardiolipin (1-18:0, 2-16:1, 4-18:1) + phosphatidylcholine (1-16:0, 2-18:1) -> 1-acylglycerophosphocholine (16:0) + cardiolipin (1-18:0, 2-16:1, 3-18:1, 4-18:1)  (mitochondrial membrane)
   Genes: TAZ1

673. MLCL (1-16:1, 2-16:1, 4-18:1):PC (1-16:0, 2-18:1) acyltransferase, mitochondrial membrane (reversible), EC 2.3.1.23
   1-acylglycerophosphocholine (16:0) + cardiolipin (1-16:1, 2-16:1, 3-18:1, 4-18:1) -> monolysocardiolipin (1-16:1, 2-16:1, 4-18:1) + phosphatidylcholine (1-16:0, 2-18:1)  (mitochondrial membrane)
   Genes: TAZ1

674. MLCL (1-16:0, 2-18:1, 4-16:1):PC (1-16:0, 2-18:1) acyltransferase, mitochondrial membrane, EC 2.3.1.23
   monolysocardiolipin (1-16:0, 2-18:1, 4-16:1) + phosphatidylcholine (1-16:0, 2-18:1) -> cardiolipin (1-16:0, 2-18:1, 3-18:1, 4-16:1) + 1-acylglycerophosphocholine (16:0)  (mitochondrial membrane)
   Genes: TAZ1

675. CL (1-16:0, 2-18:1, 3-18:1, 4-16:1) phospholipase (1-position), mitochondrial membrane, EC 3.5.1.-
   H2O + cardiolipin (1-16:0, 2-18:1, 3-18:1, 4-16:1) -> H+ + palmitate + monolysocardiolipin (2-18:1, 3-18:1, 4-16:1)  (mitochondrial membrane)
   Genes: CLD1

676. MLCL (1-16:0, 2-18:1, 4-16:1):PC (1-16:0, 2-18:1) acyltransferase, mitochondrial membrane (reversible), EC 2.3.1.23
   cardiolipin (1-16:0, 2-18:1, 3-18:1, 4-16:1) + 1-acylglycerophosphocholine (16:0) -> monolysocardiolipin (1-16:0, 2-18:1, 4-16:1) + phosphatidylcholine (1-16:0, 2-18:1)  (mitochondrial membrane)
   Genes: TAZ1

677. MLCL (1-16:0, 2-18:1, 4-16:1):PC (1-16:0, 2-16:1) acyltransferase, mitochondrial membrane, EC 2.3.1.23
   monolysocardiolipin (1-16:0, 2-18:1, 4-16:1) + phosphatidylcholine (1-16:0, 2-16:1) -> cardiolipin (1-16:0, 2-18:1, 3-16:1, 4-16:1) + 1-acylglycerophosphocholine (16:0)  (mitochondrial membrane)
   Genes: TAZ1

678. CL (1-16:0, 2-18:1, 3-16:1, 4-16:1) phospholipase (1-position), mitochondrial membrane, EC 3.5.1.-
   H2O + cardiolipin (1-16:0, 2-18:1, 3-16:1, 4-16:1) -> H+ + palmitate + monolysocardiolipin (2-18:1, 3-16:1, 4-16:1)  (mitochondrial membrane)
   Genes: CLD1

679. MLCL (1-16:0, 2-18:1, 4-16:1):PC (1-16:0, 2-16:1) acyltransferase, mitochondrial membrane (reversible), EC 2.3.1.23
   cardiolipin (1-16:0, 2-18:1, 3-16:1, 4-16:1) + 1-acylglycerophosphocholine (16:0) -> monolysocardiolipin (1-16:0, 2-18:1, 4-16:1) + phosphatidylcholine (1-16:0, 2-16:1)  (mitochondrial membrane)
   Genes: TAZ1

680. MLCL (1-16:0, 2-18:1, 4-16:1):PC (1-16:1, 2-16:1) acyltransferase, mitochondrial membrane, EC 2.3.1.23
   monolysocardiolipin (1-16:0, 2-18:1, 4-16:1) + phosphatidylcholine (1-16:1, 2-16:1) -> cardiolipin (1-16:0, 2-18:1, 3-16:1, 4-16:1) + 1-acylglycerophosphocholine (16:1)  (mitochondrial membrane)
   Genes: TAZ1

681. MLCL (1-16:0, 2-18:1, 4-16:1):PC (1-16:1, 2-16:1) acyltransferase, mitochondrial membrane (reversible), EC 2.3.1.23
   cardiolipin (1-16:0, 2-18:1, 3-16:1, 4-16:1) + 1-acylglycerophosphocholine (16:1) -> monolysocardiolipin (1-16:0, 2-18:1, 4-16:1) + phosphatidylcholine (1-16:1, 2-16:1)  (mitochondrial membrane)
   Genes: TAZ1

682. MLCL (1-16:0, 2-18:1, 4-16:1):PC (1-18:0, 2-16:1) acyltransferase, mitochondrial membrane, EC 2.3.1.23
   monolysocardiolipin (1-16:0, 2-18:1, 4-16:1) + phosphatidylcholine (1-18:0, 2-16:1) -> cardiolipin (1-16:0, 2-18:1, 3-16:1, 4-16:1) + 1-acylglycerophosphocholine (18:0)  (mitochondrial membrane)
   Genes: TAZ1

683. MLCL (1-16:0, 2-18:1, 4-16:1):PC (1-18:0, 2-16:1) acyltransferase, mitochondrial membrane (reversible), EC 2.3.1.23
   cardiolipin (1-16:0, 2-18:1, 3-16:1, 4-16:1) + 1-acylglycerophosphocholine (18:0) -> monolysocardiolipin (1-16:0, 2-18:1, 4-16:1) + phosphatidylcholine (1-18:0, 2-16:1)  (mitochondrial membrane)
   Genes: TAZ1

684. MLCL (1-16:0, 2-18:1, 4-16:1):PC (1-18:1, 2-16:1) acyltransferase, mitochondrial membrane, EC 2.3.1.23
   monolysocardiolipin (1-16:0, 2-18:1, 4-16:1) + phosphatidylcholine (1-18:1, 2-16:1) -> cardiolipin (1-16:0, 2-18:1, 3-16:1, 4-16:1) + 1-acylglycerophosphocholine (18:1)  (mitochondrial membrane)
   Genes: TAZ1

685. MLCL (1-16:0, 2-18:1, 4-16:1):PC (1-18:1, 2-16:1) acyltransferase, mitochondrial membrane (reversible), EC 2.3.1.23
   cardiolipin (1-16:0, 2-18:1, 3-16:1, 4-16:1) + 1-acylglycerophosphocholine (18:1) -> monolysocardiolipin (1-16:0, 2-18:1, 4-16:1) + phosphatidylcholine (1-18:1, 2-16:1)  (mitochondrial membrane)
   Genes: TAZ1

686. MLCL (1-16:0, 2-18:1, 4-16:1):PC (1-16:1, 2-18:1) acyltransferase, mitochondrial membrane, EC 2.3.1.23
   monolysocardiolipin (1-16:0, 2-18:1, 4-16:1) + phosphatidylcholine (1-16:1, 2-18:1) -> cardiolipin (1-16:0, 2-18:1, 3-18:1, 4-16:1) + 1-acylglycerophosphocholine (16:1)  (mitochondrial membrane)
   Genes: TAZ1

687. MLCL (1-16:0, 2-18:1, 4-16:1):PC (1-16:1, 2-18:1) acyltransferase, mitochondrial membrane (reversible), EC 2.3.1.23
   cardiolipin (1-16:0, 2-18:1, 3-18:1, 4-16:1) + 1-acylglycerophosphocholine (16:1) -> monolysocardiolipin (1-16:0, 2-18:1, 4-16:1) + phosphatidylcholine (1-16:1, 2-18:1)  (mitochondrial membrane)
   Genes: TAZ1

688. MLCL (1-16:0, 2-18:1, 4-16:1):PC (1-18:0, 2-18:1) acyltransferase, mitochondrial membrane, EC 2.3.1.23
   monolysocardiolipin (1-16:0, 2-18:1, 4-16:1) + phosphatidylcholine (1-18:0, 2-18:1) -> cardiolipin (1-16:0, 2-18:1, 3-18:1, 4-16:1) + 1-acylglycerophosphocholine (18:0)  (mitochondrial membrane)
   Genes: TAZ1

689. MLCL (1-16:0, 2-18:1, 4-16:1):PC (1-18:0, 2-18:1) acyltransferase, mitochondrial membrane (reversible), EC 2.3.1.23
   cardiolipin (1-16:0, 2-18:1, 3-18:1, 4-16:1) + 1-acylglycerophosphocholine (18:0) -> monolysocardiolipin (1-16:0, 2-18:1, 4-16:1) + phosphatidylcholine (1-18:0, 2-18:1)  (mitochondrial membrane)
   Genes: TAZ1

690. MLCL (1-16:0, 2-18:1, 4-16:1):PC (1-18:1, 2-18:1) acyltransferase, mitochondrial membrane, EC 2.3.1.23
   monolysocardiolipin (1-16:0, 2-18:1, 4-16:1) + phosphatidylcholine (1-18:1, 2-18:1) -> cardiolipin (1-16:0, 2-18:1, 3-18:1, 4-16:1) + 1-acylglycerophosphocholine (18:1)  (mitochondrial membrane)
   Genes: TAZ1

691. MLCL (1-16:0, 2-18:1, 4-16:1):PC (1-18:1, 2-18:1) acyltransferase, mitochondrial membrane (reversible), EC 2.3.1.23
   cardiolipin (1-16:0, 2-18:1, 3-18:1, 4-16:1) + 1-acylglycerophosphocholine (18:1) -> monolysocardiolipin (1-16:0, 2-18:1, 4-16:1) + phosphatidylcholine (1-18:1, 2-18:1)  (mitochondrial membrane)
   Genes: TAZ1

692. MLCL (1-18:0, 2-16:1, 4-18:1):PC (1-18:1, 2-18:1) acyltransferase, mitochondrial membrane, EC 2.3.1.23
   monolysocardiolipin (1-18:0, 2-16:1, 4-18:1) + phosphatidylcholine (1-18:1, 2-18:1) -> 1-acylglycerophosphocholine (18:1) + cardiolipin (1-18:0, 2-16:1, 3-18:1, 4-18:1)  (mitochondrial membrane)
   Genes: TAZ1

693. MLCL (1-18:1, 2-16:1, 4-18:1):PC (1-18:1, 2-18:1) acyltransferase, mitochondrial membrane (reversible), EC 2.3.1.23
   1-acylglycerophosphocholine (18:1) + cardiolipin (1-18:1, 2-16:1, 3-18:1, 4-18:1) -> monolysocardiolipin (1-18:1, 2-16:1, 4-18:1) + phosphatidylcholine (1-18:1, 2-18:1)  (mitochondrial membrane)
   Genes: TAZ1

694. MLCL (1-18:1, 2-16:1, 4-18:1):PC (1-18:0, 2-18:1) acyltransferase, mitochondrial membrane, EC 2.3.1.23
   monolysocardiolipin (1-18:1, 2-16:1, 4-18:1) + phosphatidylcholine (1-18:0, 2-18:1) -> 1-acylglycerophosphocholine (18:0) + cardiolipin (1-18:1, 2-16:1, 3-18:1, 4-18:1)  (mitochondrial membrane)
   Genes: TAZ1

695. MLCL (1-16:0, 2-16:1, 4-18:1):PC (1-18:0, 2-18:1) acyltransferase, mitochondrial membrane (reversible), EC 2.3.1.23
   1-acylglycerophosphocholine (18:0) + cardiolipin (1-16:0, 2-16:1, 3-18:1, 4-18:1) -> monolysocardiolipin (1-16:0, 2-16:1, 4-18:1) + phosphatidylcholine (1-18:0, 2-18:1)  (mitochondrial membrane)
   Genes: TAZ1

Subsystem: Glycerophospholipid metabolism